Urate degradation in Phreatobacter cathodiphilus

Class: Purine metabolism. Proteins placed by automatic annotation (unreviewed entries).

Sub-pathway: (S)-allantoin from urate
Step 3 of 3: 2-oxo-4-hydroxy-4-carboxy-5-ureidoimidazoline decarboxylase (EC 4.1.1.97). Genes: uraD (C6569_08785, A0A2S0NAF1), uraD (C6569_18185, A0A2S0NFA6)
  5-hydroxy-2-oxo-4-ureido-2,5-dihydro-1H-imidazole-5-carboxylate + H(+) = (S)-allantoin + CO2 [RHEA:26301]
